One subsystem of EMBL GEMs Fictibacillus enclensis NIO 1003, a genome-scale metabolic model of Fictibacillus enclensis NIO 1003: 29 reactions and 38 genes.
The model file names no subsystems; reactions are grouped by the subsystem or pathway that their identifiers have in BiGG, VMH, KEGG or MetaCyc, so a group may be only a fragment of its pathway.

reaction | equation | compartment | EC | gene rule | PMID
Acetylornithine transaminase | N2-Acetyl-L-ornithine + 2-Oxoglutarate ⇌ N-Acetyl-L-glutamate 5-semialdehyde + L-Glutamate | cytosol | 2.6.1.11 | WP_061968943.1 or WP_061972997.1 | -
N-acetyl-g-glutamyl-phosphate reductase | N-Acetyl-L-glutamate 5-semialdehyde + NADP+ + Phosphate ⇌ N-Acetyl-L-glutamyl 5-phosphate + H+ + NADPH | cytosol | 1.2.1.38 | WP_061968938.1 | -
N-acetylglutamate synthase | Acetyl-CoA + L-Glutamate → N-Acetyl-L-glutamate + CoA + H+ | cytosol | 2.3.1.1 | WP_061971549.1 | -
Acetylglutamate kinase | N-Acetyl-L-glutamate + ATP → N-Acetyl-L-glutamyl 5-phosphate + ADP | cytosol | 2.7.2.8 | WP_082635698.1 | -
Glutamate 5-kinase | ATP + L-Glutamate → ADP + L-Glutamate 5-phosphate | cytosol | 2.7.2.11 | WP_061970177.1 or WP_082635851.1 | -
Glutamate-5-semialdehyde dehydrogenase | L-Glutamate 5-phosphate + H+ + NADPH → L-Glutamate 5-semialdehyde + NADP+ + Phosphate | cytosol | 1.2.1.41 | WP_061973262.1 or WP_074440484.1 | -
L-glutamate 5-semialdehyde dehydratase (spontaneous) | L-Glutamate 5-semialdehyde → 1-Pyrroline-5-carboxylate + H+ + H2O | cytosol | - | none (spontaneous) | -
1-pyrroline-5-carboxylate dehydrogenase | 1-Pyrroline-5-carboxylate + 2 H2O + NAD+ → L-Glutamate + H+ + NADH | cytosol | 1.5.1.12 | WP_061974964.1 | -
Pyrroline-5-carboxylate reductase | 1-Pyrroline-5-carboxylate + 2 H+ + NADPH → NADP+ + L-Proline | cytosol | 1.5.1.2 | WP_061969954.1 or WP_061971222.1 or WP_074440496.1 | -
Glutamate 5 semialdehyde dehydrogenase | L-Glutamate 5-phosphate + H+ + NADH → L-Glutamate 5-semialdehyde + NAD+ + Phosphate | cytosol | 1.2.1.41 | WP_061973262.1 | -
Adenosylmethionine decarboxylase | S-Adenosyl-L-methionine + H+ → S-Adenosylmethioninamine + CO2 | cytosol | 4.1.1.50 | WP_061970101.1 or WP_061972525.1 | -
Spermidine synthase | S-Adenosylmethioninamine + Putrescine → 5-Methylthioadenosine + H+ + Spermidine | cytosol | 2.5.1.16 | WP_061973392.1 | -
Methylthioadenosine nucleosidase | 5-Methylthioadenosine + H2O → 5-Methylthio-D-ribose + Adenine | cytosol | 3.2.2.9 | WP_061968363.1 or WP_061972467.1 or WP_061972711.1 | -
5-methylthioribose kinase | 5-Methylthio-D-ribose + ATP → ADP + H+ + 5-Methylthio-5-deoxy-D-ribose 1-phosphate | cytosol | 2.7.1.100 | WP_061968882.1 | -
5-methylthioribose-1-phosphate isomerase | 5-Methylthio-5-deoxy-D-ribose 1-phosphate ⇌ 5-Methylthio-5-deoxy-D-ribulose 1-phosphate | cytosol | 5.3.1.23 | WP_061968880.1 | -
5-Methylthio-5-deoxy-D-ribulose 1-phosphate dehydratase | 5-Methylthio-5-deoxy-D-ribulose 1-phosphate → H2O + 2,3-diketo-5-methylthio-1-phosphopentane | cytosol | 4.2.1.109 | WP_061968888.1 | -
Aminopeptidase (pro-gly) | H2O + L-Prolinylglycine → Glycine + L-Proline | cytosol | - | WP_061967540.1 or WP_061972276.1 | -
Carbamoyl-phosphate synthase (glutamine-hydrolysing) | 2 ATP + L-Glutamine + H2O + Bicarbonate → 2 ADP + Carbamoyl phosphate + L-Glutamate + 2 H+ + Phosphate | cytosol | 6.3.5.5 | (WP_061968945.1 and WP_061968947.1) or (WP_061969306.1 and WP_061969308.1) | -
Ornithine carbamoyltransferase | Carbamoyl phosphate + Ornithine ⇌ L-Citrulline + H+ + Phosphate | cytosol | 2.1.3.3 | WP_061968949.1 | -
Argininosuccinate synthase | L-Aspartate + ATP + L-Citrulline → AMP + N(omega)-(L-Arginino)succinate + H+ + Diphosphate | cytosol | 6.3.4.5 | WP_061972492.1 | -
Argininosuccinate lyase | N(omega)-(L-Arginino)succinate ⇌ L-Arginine + Fumarate | cytosol | 4.3.2.1 | WP_061972493.1 or WP_061973712.1 | -
Arginine decarboxylase | L-Arginine + H+ → Agmatine + CO2 | cytosol | 4.1.1.19 | WP_061969153.1 | -
Agmatinase | Agmatine + H2O → Putrescine + Urea | cytosol | 3.5.3.11 | WP_061973394.1 | -
Putrescine Transaminase | 2-Oxoglutarate + Putrescine → 4-Aminobutanal + L-Glutamate | cytosol | 2.6.1.82 | WP_061972997.1 | -
Aminobutyraldehyde dehydrogenase | 4-Aminobutanal + H2O + NAD+ → 4-Aminobutanoate + 2 H+ + NADH | cytosol | 1.2.1.3 | WP_061967196.1 | -
4-aminobutyrate transaminase | 4-Aminobutanoate + 2-Oxoglutarate → L-Glutamate + Succinic semialdehyde | cytosol | 2.6.1.19 | WP_061972997.1 | -
Succinate-semialdehyde dehydrogenase (NAD) | H2O + NAD+ + Succinic semialdehyde → 2 H+ + NADH + Succinate | cytosol | 1.2.1.24 | WP_082635735.1 | -
Succinate-semialdehyde dehydrogenase (NADP) | H2O + NADP+ + Succinic semialdehyde → 2 H+ + NADPH + Succinate | cytosol | 1.2.1.79 | WP_061968872.1 or WP_082635735.1 | -
Ornithine cyclodeaminase | Ornithine → Ammonium + L-Proline | cytosol | 4.3.1.12 | WP_061967936.1 | -

Subsystem: Arginine and proline metabolism